Taurine and hypotaurine metabolism - Spiroplasma floricola
KEGG pathway sfz00430
Organism: Spiroplasma floricola (Prokaryotes > Bacteria > Mycoplasmatota > Spiroplasma)
Derived from the reference map by orthology, which does not show that the pathway is active here.
Class: Metabolism > Metabolism of other amino acids

[Phosphate acetyltransferase-acetate kinase pathway, acetyl-CoA => acetate (module M00579, complete in this genome)]
1. Acetyl-CoA <=> Acetyl phosphate. Acetyl-CoA + Orthophosphate <=> CoA + Acetyl phosphate (R00230, EC 2.3.1.8). Catalysed by phosphate acetyltransferase: eutD (SFLOR_v1c10010).
2. Acetyl phosphate <=> Acetate. ATP + Acetate <=> ADP + Acetyl phosphate (R00315, EC 2.7.2.1). Catalysed by acetate kinase: ackA (SFLOR_v1c10000).

[Modules complete in this genome]
- Phosphate acetyltransferase-acetate kinase pathway, acetyl-CoA => acetate (M00579)
